# Vesicle trafficking > endocytic trafficking > Retromer-mediated protein recycling > Retromer complex > component VPS26

Organism: Lupinus albus
Source: MapMan bin assignment (PLAZA 5.0)

Genes assigned to this bin (3):
- Lalb_Chr22g0351641
- Lalb_Chr04g0263041
- Lalb_Chr01g0013311

Identifier: 22.4.2.1.3
Parent bin: Vesicle trafficking > endocytic trafficking > Retromer-mediated protein recycling > Retromer complex
